Organism: Brassica rapa FPsc
Source: Brapa_FPscCyc table of 20180702 (computationally predicted pathway/genome database)

Steps:
1. ATP + β-D-fructofuranose 6-phosphate => H+ + ADP + β-D-fructofuranose 1,6-bisphosphate (EC 2.7.1.11)
   enzyme: 6-phosphofructokinase, encoded by Brara.A00507, Brara.A00807, Brara.A01398, Brara.A01619, Brara.A01729, Brara.B01259, Brara.C01228, Brara.C04273, Brara.F01388, Brara.F03514, Brara.H01756, Brara.I04582, Brara.I04583, Brara.J00463, Brara.J01093
2. β-D-fructofuranose 6-phosphate + diphosphate => H+ + phosphate + β-D-fructofuranose 1,6-bisphosphate (EC 2.7.1.90)
   enzyme: diphosphate:fructose-6-phosphate 1-phosphotransferase, encoded by Brara.F00884, Brara.F01497, Brara.G03452, Brara.H02304, Brara.H02679, Brara.I02236
3. β-D-fructofuranose 1,6-bisphosphate <=> glycerone phosphate + D-glyceraldehyde 3-phosphate (EC 4.1.2.13)
   enzyme: fructose-bisphosphate aldolase, encoded by Brara.A00021, Brara.A01641, Brara.B03018, Brara.D00562, Brara.D01260, Brara.D02224, Brara.D02225, Brara.F03889, Brara.G01564, Brara.H01833, Brara.I03592, Brara.I04650, Brara.J02806
   follows step 1
4. glycerone phosphate <=> D-glyceraldehyde 3-phosphate (EC 5.3.1.1)
   enzyme: triose-phosphate isomerase, encoded by Brara.D00397, Brara.D00398, Brara.D01251, Brara.G01664, Brara.I04662
5. D-glyceraldehyde 3-phosphate + phosphate + NAD+ <=> H+ + 3-phospho-D-glyceroyl phosphate + NADH (EC 1.2.1.12)
   enzyme: glyceraldehyde-3-phosphate dehydrogenase, encoded by Brara.A03779, Brara.B02372, Brara.C03042, Brara.E03464, Brara.F00897, Brara.F01129, Brara.G02076, Brara.H02604, Brara.I05055, Brara.K00208, Brara.K01550
   follows step 3
6. 3-phospho-D-glyceroyl phosphate + ADP <=> 3-phospho-D-glycerate + ATP (EC 2.7.2.3)
   enzyme: phosphoglycerate kinase, encoded by Brara.A03317, Brara.B02375, Brara.B02376, Brara.C03433, Brara.E02825, Brara.G02075, Brara.G03672
7. D-glyceraldehyde 3-phosphate + NADP+ + H2O => 2 H+ + 3-phospho-D-glycerate + NADPH (EC 1.2.1.9)
   enzyme: NADP-dependent glyceraldehyde-3-phosphate dehydrogenase, encoded by Brara.D01454, Brara.I04486
   follows step 4
8. 3-phospho-D-glycerate <=> 2-phospho-D-glycerate (EC 5.4.2.12)
   enzyme: 2,3-bisphosphoglycerate-independent phosphoglycerate mutase, encoded by Brara.B03408, Brara.F03057, Brara.H02797
   follows step 6
9. 2-phospho-D-glycerate <=> phosphoenolpyruvate + H2O (EC 4.2.1.11)
   enzyme: enolase, encoded by Brara.C01835, Brara.D02228, Brara.E00832, Brara.E01206, Brara.E01345, Brara.G03213, Brara.I03593
10. H+ + phosphoenolpyruvate + ADP => pyruvate + ATP (EC 2.7.1.40)
   enzyme: pyruvate kinase, encoded by Brara.A02192, Brara.A02688, Brara.A03786, Brara.C00367, Brara.C01254, Brara.C03041, Brara.C03899, Brara.D00558, Brara.E01783, Brara.E03470, Brara.F02252, Brara.F02716, Brara.G01567, Brara.I00753, Brara.I03597, Brara.I03922, Brara.J00804, Brara.J01067, Brara.J02414, Brara.K01621

Genes (89): Brara.A00507, Brara.A00807, Brara.A01398, Brara.A01619, Brara.A01729, Brara.B01259, Brara.C01228, Brara.C04273, Brara.F01388, Brara.F03514, Brara.H01756, Brara.I04582, Brara.I04583, Brara.J00463, Brara.J01093, Brara.F00884, Brara.F01497, Brara.G03452, Brara.H02304, Brara.H02679, Brara.I02236, Brara.A00021, Brara.A01641, Brara.B03018, Brara.D00562, Brara.D01260, Brara.D02224, Brara.D02225, Brara.F03889, Brara.G01564, Brara.H01833, Brara.I03592, Brara.I04650, Brara.J02806, Brara.D00397, Brara.D00398, Brara.D01251, Brara.G01664, Brara.I04662, Brara.A03779, Brara.B02372, Brara.C03042, Brara.E03464, Brara.F00897, Brara.F01129, Brara.G02076, Brara.H02604, Brara.I05055, Brara.K00208, Brara.K01550, Brara.A03317, Brara.B02375, Brara.B02376, Brara.C03433, Brara.E02825, Brara.G02075, Brara.G03672, Brara.D01454, Brara.I04486, Brara.B03408, Brara.F03057, Brara.H02797, Brara.C01835, Brara.D02228, Brara.E00832, Brara.E01206, Brara.E01345, Brara.G03213, Brara.I03593, Brara.A02192, Brara.A02688, Brara.A03786, Brara.C00367, Brara.C01254, Brara.C03041, Brara.C03899, Brara.D00558, Brara.E01783, Brara.E03470, Brara.F02252, Brara.F02716, Brara.G01567, Brara.I00753, Brara.I03597, Brara.I03922, Brara.J00804, Brara.J01067, Brara.J02414, Brara.K01621

The pathway described above is: glycolysis IV (plant cytosol)

Identifier: PWY-1042
Synonyms: glycolysis 4
Pathway class: Glycolysis
Part of: superpathway of cytosolic glycolysis (plants), pyruvate dehydrogenase and TCA cycle
Linked pathways: β-D-fructofuranose 6-phosphate -> sucrose degradation III (sucrose invertase)
Evidence in the reference record: computational

Summary (from the reference record of this pathway):
General Background Glycolysis, which was first studied as a pathway for the utilization of glucose, is one of the components of central metabolism, the other two being the pentose phosphate pathway and the TCA cycle II (plants and fungi). As such, its functioning is essential under all conditions of growth because it produces six (β-D-glucose 6-phosphate, β-D-fructofuranose 6-phosphate, glycerone phosphate, 3-phospho-D-glycerate, phosphoenolpyruvate, and pyruvate) of the 13 precursor metabolites that are the starting materials for the biosynthesis of building blocks for macromolecules and other needed small molecules. Glycolysis can be found, if at least in part, in all organisms. Glycolysis has evolved as a catabolic anaerobic pathway that fulfills two essential functions: i) it oxidizes hexoses to generate ATP, reductants and pyruvate, and ii) it is an amphibolic pathway (pathway that involves both catabolism and anabolism) because it can reversibly produce hexoses from various low-molecular weight molecules. Because various degradation pathways feed into glycolysis at many different points, glycolysis or portions of it run in the forward or reverse direction, depending on the carbon source being utilized, in order to satisfy the cell's need for precursor metabolites. This switching of direction is possible because all but two of the enzymatic reactions comprising glycolysis are reversible, and the conversions catalyzed by the two exceptions are rendered functionally reversible by other enzymes (fructose-1,6-bisphosphatase I and phosphoenolpyruvate synthetase) that catalyze different irreversible reactions flowing in the opposite direction. About This Pathway In plants, glycolysis is the predominant pathway fueling respiration (see TCA cycle I (prokaryotic)) because, unlike animal mitochondria, plant mitochondria rarely respire fatty acids. In plants, this pathway occurs in two different subcellular locations: the cytosol and plastids, which are the sites of sucrose degradation III (sucrose invertase) and starch degradation I, respectively. Whereas the plastidic glycolysis pathway (see glycolysis I (from glucose 6-phosphate)) is identical to the conventional microbial glycolysis, the cytosolic pathway (i.e. this pathway) is slightly modified. These pathways can interact with one another though the action of highly selective transporters present in the inner plastid envelope. In chloroplasts in the dark, as well as in plastids of non-photosynthetic tissues, the primary function of glycolysis I (from glucose 6-phosphate) is the degradation of starch to generate carbon skeletons, reductants and ATP for anabolic pathways such as that of fatty acid biosynthesis initiation I via pyruvate decarboxylation to acetyl CoA. In the cytosol, the same products are generated from the degradation of sucrose. In the cytosol, there are two alternative reactions to the plastidic pathway: EC 2.7.1.90 and EC 1.2.1.9. The former represents an alternative to EC 2.7.1.11; this reaction utilizes diphosphate rather than ATP to convert β-D-fructofuranose 6-phosphate to β-D-fructofuranose 1,6-bisphosphate. The plant cytosol lacks soluble inorganic alkaline pyrophosphatases (PPiases) and, consequently, contains higher concentrations of diphosphate (up to 0.3 mM ). It has been proposed that the utilization of pyrophosphate rather than that of ATP in glycolysis is favored under nutritional Pi deprivation or oxygen deficiency [PMID 15012287]. The latter reaction, EC 1.2.1.9, provides a bypass between D-glyceraldehyde 3-phosphate and 3-phospho-D-glycerate, which allows for their conversion without phosphorylation by a non-phosphorylating glyceraldehyde 3-P dehydrogenase [PMID 15012287, 16927206]. This reaction produces NADPH but not ATP.
